Fatty acid beta-oxidation in Aeromicrobium endophyticum

Class: Lipid metabolism. Proteins placed by automatic annotation (unreviewed entries).

Member: 3-hydroxyacyl-CoA dehydrogenase (EC 1.1.1.35). Genes: DX116_06465 (A0A371PBC8)
  a (3S)-3-hydroxyacyl-CoA + NAD(+) = a 3-oxoacyl-CoA + NADH + H(+) [RHEA:22432]
